Phospholipid metabolism in Hymenobacter setariae

Class: Lipid metabolism. Proteins placed by automatic annotation (unreviewed entries).

Member: acyl phosphate:glycerol-3-phosphate acyltransferase (EC 2.3.1.275). Genes: plsY (FNT36_22515, A0A558BN70)
  an acyl phosphate + sn-glycerol 3-phosphate = a 1-acyl-sn-glycero-3-phosphate + phosphate [RHEA:34075]
Member: phosphate acyltransferase (EC 2.3.1.274). Genes: plsX (FNT36_17170, A0A558BS91)
  a fatty acyl-[ACP] + phosphate = an acyl phosphate + holo-[ACP] [RHEA:42292]
